A KEGG organism pathway
Organism: Wenzhouxiangella marina (Prokaryotes > Bacteria > other Gammaproteobacteria > Wenzhouxiangella)
The steps and any description are KEGG's general ones. This genome's genes are matched to them by orthology.
Only part of this genome's gene assignments is listed here.

Reactions
alpha-Aminopropiononitrile => Alanine. alpha-Aminopropiononitrile + 2 H2O <=> Alanine + Ammonia (R03542, EC 3.5.5.1). Catalysed by nitrilase: WM2015_449.
gamma-Amino-gamma-cyanobutanoate => Glutamate. gamma-Amino-gamma-cyanobutanoate + 2 H2O <=> Glutamate + Ammonia (R01887, EC 3.5.5.1). Catalysed by nitrilase: WM2015_449.
L-Asparagine => L-Aspartate. L-Asparagine + H2O <=> L-Aspartate + Ammonia (R00485, EC 3.5.1.1). Catalysed by L-asparaginase: WM2015_418; L-asparaginase / beta-aspartyl-peptidase: WM2015_392.
3-Cyano-L-alanine => gamma-Glutamyl-beta-cyanoalanine. 3-Cyano-L-alanine + L-Glutamate <=> gamma-Glutamyl-beta-cyanoalanine + H2O (R03970, EC 2.3.2.2). Catalysed by gamma-glutamyltranspeptidase / glutathione hydrolase: WM2015_1633, WM2015_2176, WM2015_239.
3-Aminopropiononitrile => gamma-Glutamyl-beta-aminopropiononitrile. 3-Aminopropiononitrile + L-Glutamate <=> gamma-Glutamyl-beta-aminopropiononitrile + H2O (R03971, EC 2.3.2.2). Catalysed by gamma-glutamyltranspeptidase / glutathione hydrolase: WM2015_1633, WM2015_2176, WM2015_239.
Glycine <=> L-Serine. 5,10-Methylenetetrahydrofolate + Glycine + H2O <=> Tetrahydrofolate + L-Serine (R00945, EC 2.1.2.1). Catalysed by glycine hydroxymethyltransferase: WM2015_2240.

This pathway is Cyanoamino acid metabolism - Wenzhouxiangella marina.
KEGG pathway wma00460
Class: Metabolism > Metabolism of other amino acids
